Organism: Utricularia gibba
Source: MapMan bin assignment (PLAZA 5.0)

Genes assigned to this bin (4):
unitig_8.g4843, unitig_37.g12164, unitig_578.g16190, unitig_92.g28107

MapMan bin: Cellular respiration > oxidative phosphorylation > cytochrome c oxidase complex > core components > component COX6b
Identifier: 2.4.5.1.7
Parent bin: Cellular respiration > oxidative phosphorylation > cytochrome c oxidase complex > core components
